Transport, Inner Membrane in Bacillus aurantiacus DSM 18675
Subsystem of EMBL GEMs Bacillus aurantiacus DSM 18675, a genome-scale metabolic model of Bacillus aurantiacus DSM 18675. It holds 106 reactions and 40 genes.
The model file names no subsystems; reactions are grouped by the subsystem or pathway that their identifiers have in BiGG, VMH, KEGG or MetaCyc, so a group may be only a fragment of its pathway.

reaction | equation | compartment | EC | gene rule | PMID
12DGR180tipp: 1,2 diacylglycerol transport via flipping (periplasm to cytoplasm, n-C18:0) | 1,2-Diacyl-sn-glycerol (dioctadecanoyl, n-C18:0) [periplasm] => 1,2-Diacyl-sn-glycerol (dioctadecanoyl, n-C18:0) [cytosol] | several | - | - | -
2AGPA120tipp: 2-Acyl-sn-glycero-3-phosphatidate (n-C12:0) transporter via facilitated diffusion (periplasm) | 2-dodecanoyl-sn-glycerol 3-phosphate [periplasm] => 2-dodecanoyl-sn-glycerol 3-phosphate [cytosol] | several | - | - | -
2AGPA140tipp: 2-Acyl-sn-glycero-3-phosphatidate (n-C14:0) transporter via facilitated diffusion (periplasm) | 2-tetradecanoyl-sn-glycerol 3-phosphate [periplasm] => 2-tetradecanoyl-sn-glycerol 3-phosphate [cytosol] | several | - | - | -
2AGPA160tipp: 2-Acyl-sn-glycero-3-phosphatidate (n-C16:0) transporter via facilitated diffusion (periplasm) | 2-hexadecanoyl-sn-glycerol 3-phosphate [periplasm] => 2-hexadecanoyl-sn-glycerol 3-phosphate [cytosol] | several | - | - | -
2AGPA161tipp: 2-Acyl-sn-glycero-3-phosphatidate (n-C16:1) transporter via facilitated diffusion (periplasm) | 2-hexadec-9-enoyl-sn-glycerol 3-phosphate [periplasm] => 2-hexadec-9-enoyl-sn-glycerol 3-phosphate [cytosol] | several | - | - | -
2AGPA181tipp: 2-Acyl-sn-glycero-3-phosphatidate (n-C18:1) transporter via facilitated diffusion (periplasm) | 2-octadec-11-enoyl-sn-glycerol 3-phosphate [periplasm] => 2-octadec-11-enoyl-sn-glycerol 3-phosphate [cytosol] | several | - | - | -
2AGPE120tipp: 2-Acyl-sn-glycero-3-phosphoethanolamine (n-C12:0) transporter via facilitated diffusion (periplasm) | 2-Acyl-sn-glycero-3-phosphoethanolamine (n-C12:0) [periplasm] => 2-Acyl-sn-glycero-3-phosphoethanolamine (n-C12:0) [cytosol] | several | - | - | -
2AGPE140tipp: 2-Acyl-sn-glycero-3-phosphoethanolamine (n-C14:0) transporter via facilitated diffusion (periplasm) | 2-Acyl-sn-glycero-3-phosphoethanolamine (n-C14:0) [periplasm] => 2-Acyl-sn-glycero-3-phosphoethanolamine (n-C14:0) [cytosol] | several | - | - | -
2AGPE141tipp: 2-Acyl-sn-glycero-3-phosphoethanolamine (n-C14:1) transporter via facilitated diffusion (periplasm) | 2-Acyl-sn-glycero-3-phosphoethanolamine (n-C14:1) [periplasm] => 2-Acyl-sn-glycero-3-phosphoethanolamine (n-C14:1) [cytosol] | several | - | - | -
2AGPE160tipp: 2-Acyl-sn-glycero-3-phosphoethanolamine (n-C16:0) transporter via facilitated diffusion (periplasm) | 2-Acyl-sn-glycero-3-phosphoethanolamine (n-C16:0) [periplasm] => 2-Acyl-sn-glycero-3-phosphoethanolamine (n-C16:0) [cytosol] | several | - | - | -
2AGPE161tipp: 2-Acyl-sn-glycero-3-phosphoethanolamine (n-C16:1) transporter via facilitated diffusion (periplasm) | 2-Acyl-sn-glycero-3-phosphoethanolamine (n-C16:1) [periplasm] => 2-Acyl-sn-glycero-3-phosphoethanolamine (n-C16:1) [cytosol] | several | - | - | -
2AGPE180tipp: 2-Acyl-sn-glycero-3-phosphoethanolamine (n-C18:0) transporter via facilitated diffusion (periplasm) | 2-Acyl-sn-glycero-3-phosphoethanolamine (n-C18:0) [periplasm] => 2-Acyl-sn-glycero-3-phosphoethanolamine (n-C18:0) [cytosol] | several | - | - | -
2AGPE181tipp: 2-Acyl-sn-glycero-3-phosphoethanolamine (n-C18:1) transporter via facilitated diffusion (periplasm) | 2-Acyl-sn-glycero-3-phosphoethanolamine (n-C18:1) [periplasm] => 2-Acyl-sn-glycero-3-phosphoethanolamine (n-C18:1) [cytosol] | several | - | - | -
2AGPG120tipp: 2-Acyl-sn-glycero-3-phosphoglycerol (n-C12:0) transporter via facilitated diffusion (periplasm) | 2-Acyl-sn-glycero-3-phosphoglycerol (n-C12:0) [periplasm] => 2-Acyl-sn-glycero-3-phosphoglycerol (n-C12:0) [cytosol] | several | - | - | -
2AGPG140tipp: 2-Acyl-sn-glycero-3-phosphoglycerol (n-C14:0) transporter via facilitated diffusion (periplasm) | 2-Acyl-sn-glycero-3-phosphoglycerol (n-C14:0) [periplasm] => 2-Acyl-sn-glycero-3-phosphoglycerol (n-C14:0) [cytosol] | several | - | - | -
2AGPG141tipp: 2-Acyl-sn-glycero-3-phosphoglycerol (n-C14:1) transporter via facilitated diffusion (periplasm) | 2-Acyl-sn-glycero-3-phosphoglycerol (n-C14:1) [periplasm] => 2-Acyl-sn-glycero-3-phosphoglycerol (n-C14:1) [cytosol] | several | - | - | -
2AGPG160tipp: 2-Acyl-sn-glycero-3-phosphoglycerol (n-C16:0) transporter via facilitated diffusion (periplasm) | 2-Acyl-sn-glycero-3-phosphoglycerol (n-C16:0) [periplasm] => 2-Acyl-sn-glycero-3-phosphoglycerol (n-C16:0) [cytosol] | several | - | - | -
2AGPG161tipp: 2-Acyl-sn-glycero-3-phosphoglycerol (n-C16:1) transporter via facilitated diffusion (periplasm) | 2-Acyl-sn-glycero-3-phosphoglycerol (n-C16:1) [periplasm] => 2-Acyl-sn-glycero-3-phosphoglycerol (n-C16:1) [cytosol] | several | - | - | -
2AGPG180tipp: 2-Acyl-sn-glycero-3-phosphoglycerol (n-C18:0) transporter via facilitated diffusion (periplasm) | 2-Acyl-sn-glycero-3-phosphoglycerol (n-C18:0) [periplasm] => 2-Acyl-sn-glycero-3-phosphoglycerol (n-C18:0) [cytosol] | several | - | - | -
2AGPG181tipp: 2-Acyl-sn-glycero-3-phosphoglycerol (n-C18:1) transporter via facilitated diffusion (periplasm) | 2-Acyl-sn-glycero-3-phosphoglycerol (n-C18:1) [periplasm] => 2-Acyl-sn-glycero-3-phosphoglycerol (n-C18:1) [cytosol] | several | - | - | -
2DHGLCNkt_tpp: 2DHGLCNkt tpp | H+ [periplasm] + 2-Dehydro-D-gluconate [periplasm] => H+ [cytosol] + 2-Dehydro-D-gluconate [cytosol] | several | - | - | -
3MBt2pp: H+/Isovalerate symport (periplasm) | H+ [periplasm] + 3-Methylbutanoic acid [periplasm] => H+ [cytosol] + 3-Methylbutanoic acid [cytosol] | several | - | WP_026688436.1 | -
3MBt4pp: Na+/Isovalerate symport (periplasm) | Sodium [periplasm] + 3-Methylbutanoic acid [periplasm] => Sodium [cytosol] + 3-Methylbutanoic acid [cytosol] | several | - | WP_026688436.1 | -
4HBALDt2pp: 4-hydroxybenzoaldehyde transport in via proton symport  (periplasm) | H+ [periplasm] + 4-Hydroxybenzaldehyde [periplasm] => H+ [cytosol] + 4-Hydroxybenzaldehyde [cytosol] | several | - | - | -
4HOXPACt2pp: 4 hydroxyphenylacetate transport in via proton symport periplasm | H+ [periplasm] + 4-Hydroxyphenylacetate [periplasm] => H+ [cytosol] + 4-Hydroxyphenylacetate [cytosol] | several | - | WP_026690794.1 | -
ACACt2pp: Acetoacetate transport via proton symport  (periplasm) | Acetoacetate [periplasm] + H+ [periplasm] <=> Acetoacetate [cytosol] + H+ [cytosol] | several | - | WP_026690387.1 | -
ACt2rpp: Acetate reversible transport via proton symport (periplasm) | Acetate [periplasm] + H+ [periplasm] <=> Acetate [cytosol] + H+ [cytosol] | several | - | WP_026688436.1 | -
ACt4pp: Na+/Acetate symport (periplasm) | Acetate [periplasm] + Sodium [periplasm] <=> Acetate [cytosol] + Sodium [cytosol] | several | - | WP_026688436.1 | -
ADNt2pp: Adenosine transport in via proton symport (periplasm) | Adenosine [periplasm] + H+ [periplasm] <=> Adenosine [cytosol] + H+ [cytosol] | several | - | - | -
ALAALAabcpp: D-alanyl-D-alanine (DalaDala) transport via ABC system (periplasm) | ATP [cytosol] + H2O [cytosol] + D-Alanyl-D-alanine [periplasm] => ADP [cytosol] + D-Alanyl-D-alanine [cytosol] + H+ [cytosol] + Phosphate [cytosol] | several | - | (WP_026688770.1 and WP_026690805.1 and WP_026690806.1 and WP_026690807.1 and WP_035187465.1) or (WP_026688775.1 and WP_026690805.1 and WP_026690806.1 and WP_026690807.1 and WP_035187465.1) | -
ASPt2_3pp: L-asparate transport via proton symport (3 H) (periplasm) | L-Aspartate [periplasm] + 3 H+ [periplasm] => L-Aspartate [cytosol] + 3 H+ [cytosol] | several | - | WP_026691119.1 | -
ASPt2pp: L-aspartate transport in via proton symport (periplasm) | L-Aspartate [periplasm] + H+ [periplasm] => L-Aspartate [cytosol] + H+ [cytosol] | several | - | WP_026689143.1 or WP_026691736.1 | -
BUTt2rpp: Butyrate transport via proton symport, reversible (periplasm) | Butyrate (n-C4:0) [periplasm] + H+ [periplasm] <=> Butyrate (n-C4:0) [cytosol] + H+ [cytosol] | several | - | WP_026688436.1 or WP_026690387.1 | -
BUTt4pp: Butyrate transport via sodium symport (periplasm) | Butyrate (n-C4:0) [periplasm] + Sodium [periplasm] => Butyrate (n-C4:0) [cytosol] + Sodium [cytosol] | several | - | WP_026688436.1 | -
BZALt2pp: Benzaldehyde transport in via proton symport (periplasm) | H+ [periplasm] + Benzaldehyde [periplasm] => H+ [cytosol] + Benzaldehyde [cytosol] | several | - | - | -
CATECHOLtpp: Catechol transport via diffusion   periplasm | Catechol [periplasm] <=> Catechol [cytosol] | several | - | - | -
CGLYabcpp: L-Cysteinylglycine (Cys-Gly) transport via ABC system (periplasm) | ATP [cytosol] + H2O [cytosol] + Cys-Gly [periplasm] => ADP [cytosol] + Cys-Gly [cytosol] + H+ [cytosol] + Phosphate [cytosol] | several | - | (WP_026688770.1 and WP_026690805.1 and WP_026690806.1 and WP_026690807.1 and WP_035187465.1) or (WP_026688775.1 and WP_026690805.1 and WP_026690806.1 and WP_026690807.1 and WP_035187465.1) | -
CO2tpp: CO2 transporter via diffusion (periplasm) | CO2 [periplasm] <=> CO2 [cytosol] | several | - | none (spontaneous) | -
CRNt2rpp: L-carnitine outward transport (H+ antiport) | L-Carnitine [periplasm] + H+ [periplasm] <=> L-Carnitine [cytosol] + H+ [cytosol] | several | - | - | -
CYTDt2pp: Cytidine transport in via proton symport (periplasm) | Cytidine [periplasm] + H+ [periplasm] <=> Cytidine [cytosol] + H+ [cytosol] | several | - | - | -
DALAt2pp: D-alanine transport in via proton symport (periplasm) | D-Alanine [periplasm] + H+ [periplasm] => D-Alanine [cytosol] + H+ [cytosol] | several | - | WP_026690201.1 | -
ETOHtrpp: Ethanol reversible transport via diffusion (periplasm) | Ethanol [periplasm] <=> Ethanol [cytosol] | several | - | none (spontaneous) | -
FE3Gabcpp: Iron (III) transport via ABC system (GTP) (periplasm) | GTP [cytosol] + H2O [cytosol] + Fe3+ [periplasm] => Fe3+ [cytosol] + GDP [cytosol] + H+ [cytosol] + Phosphate [cytosol] | several | - | - | -
FUMt2_3pp: Fumarate transport via proton symport (3 H) (periplasm) | Fumarate [periplasm] + 3 H+ [periplasm] => Fumarate [cytosol] + 3 H+ [cytosol] | several | - | WP_026691119.1 | -
SUCFUMtpp: Succinate:fumarate antiporter (periplasm) | Succinate [cytosol] + Fumarate [periplasm] <=> Fumarate [cytosol] + Succinate [periplasm] | several | - | WP_026691119.1 | -
SUCCt2_3pp: Succintate transport via proton symport (3 H) (periplasm) | 3 H+ [periplasm] + Succinate [periplasm] => 3 H+ [cytosol] + Succinate [cytosol] | several | - | WP_026691119.1 | -
G3PGabcpp: Sn-glycerol-3-phosphoglycerol transport via ABC system (periplasm) | ATP [cytosol] + H2O [cytosol] + Glycerophosphoglycerol [periplasm] => ADP [cytosol] + Glycerophosphoglycerol [cytosol] + H+ [cytosol] + Phosphate [cytosol] | several | - | - | -
GALURt2rpp: D-galacturonate transport via proton symport, reversible (periplasm) | D-Galacturonate [periplasm] + H+ [periplasm] <=> D-Galacturonate [cytosol] + H+ [cytosol] | several | - | WP_026690149.1 | -
GLCNt2rpp: D-gluconate transport via proton symport, reversible (periplasm) | D-Gluconate [periplasm] + H+ [periplasm] <=> D-Gluconate [cytosol] + H+ [cytosol] | several | - | WP_026690224.1 | -
GLCURt2rpp: D-glucuronate transport via proton symport, reversible (periplasm) | D-Glucuronate [periplasm] + H+ [periplasm] <=> D-Glucuronate [cytosol] + H+ [cytosol] | several | - | WP_026690149.1 | -
GLUt2rpp: L-glutamate transport via proton symport, reversible (periplasm) | L-Glutamate [periplasm] + H+ [periplasm] <=> L-Glutamate [cytosol] + H+ [cytosol] | several | - | WP_026689143.1 or WP_026691736.1 | -
GLUABUTt7pp: 4-aminobutyrate/glutamate antiport (periplasm) | 4-Aminobutanoate [cytosol] + L-Glutamate [periplasm] <=> L-Glutamate [cytosol] + 4-Aminobutanoate [periplasm] | several | - | - | -
ABUTt2pp: 4-aminobutyrate transport in via proton symport (periplasm) | 4-Aminobutanoate [periplasm] + H+ [periplasm] => 4-Aminobutanoate [cytosol] + H+ [cytosol] | several | - | WP_026690201.1 | -
GTHRDabc2pp: Glutathione export via ABC system (cytoplasm to periplasm) | ATP [cytosol] + Reduced glutathione [cytosol] + H2O [cytosol] => ADP [cytosol] + H+ [cytosol] + Phosphate [cytosol] + Reduced glutathione [periplasm] | several | - | WP_026689796.1 or (WP_026690799.1 and WP_026690800.1) | -
H2Otpp: H2O transport via diffusion (periplasm) | H2O [periplasm] <=> H2O [cytosol] | several | - | none (spontaneous) | -
H2St1pp: H2s transport (periplasm) | Hydrogen sulfide [cytosol] => Hydrogen sulfide [periplasm] | several | - | none (spontaneous) | -
HEXt2rpp: Hexanoate transport via proton symport, reversible (periplasm) | H+ [periplasm] + Hexanoate (n-C6:0) [periplasm] <=> H+ [cytosol] + Hexanoate (n-C6:0) [cytosol] | several | - | WP_026690387.1 | -
INOSTt4pp: Na+/myo-inositol symporter (periplasm) | Myo-Inositol [periplasm] + Sodium [periplasm] => Myo-Inositol [cytosol] + Sodium [cytosol] | several | - | WP_026688878.1 | -
MALt2_3pp: Malate transport via proton symport (3 H) (periplasm) | 3 H+ [periplasm] + L-Malate [periplasm] => 3 H+ [cytosol] + L-Malate [cytosol] | several | - | WP_026691119.1 | -
MEOHtrpp: Methanol reversible transport via diffusion (periplasm) | Methanol [periplasm] <=> Methanol [cytosol] | several | - | none (spontaneous) | -
MSO3abcpp: Methanesulfonate transport via ABC system (periplasm) | ATP [cytosol] + H2O [cytosol] + Methanesulfonate [periplasm] => ADP [cytosol] + H+ [cytosol] + Methanesulfonate [cytosol] + Phosphate [cytosol] | several | - | WP_026689622.1 and WP_026691268.1 and WP_026691269.1 | -
OXFOt4pp: Oxalate:Formate antiporter (periplasm) | Formate [cytosol] + Oxalate [periplasm] <=> Oxalate [cytosol] + Formate [periplasm] | several | - | WP_026690232.1 | -
PA120abcpp: Phosphatidate transport via ABC system (n-C12:0, periplasm) | ATP [cytosol] + H2O [cytosol] + 1,2-didodecanoyl-sn-glycerol 3-phosphate [cytosol] => ADP [cytosol] + H+ [cytosol] + Phosphate [cytosol] + 1,2-didodecanoyl-sn-glycerol 3-phosphate [periplasm] | several | - | WP_026689964.1 or WP_026690852.1 or WP_026691165.1 | -
PA140abcpp: Phosphatidate transport via ABC system (n-C14:0, periplasm) | ATP [cytosol] + H2O [cytosol] + 1,2-ditetradecanoyl-sn-glycerol 3-phosphate [cytosol] => ADP [cytosol] + H+ [cytosol] + Phosphate [cytosol] + 1,2-ditetradecanoyl-sn-glycerol 3-phosphate [periplasm] | several | - | WP_026689964.1 or WP_026690852.1 or WP_026691165.1 | -
PA160abcpp: Phosphatidate transport via ABC system (n-C16:0, periplasm) | ATP [cytosol] + H2O [cytosol] + 1,2-dihexadecanoyl-sn-glycerol 3-phosphate [cytosol] => ADP [cytosol] + H+ [cytosol] + Phosphate [cytosol] + 1,2-dihexadecanoyl-sn-glycerol 3-phosphate [periplasm] | several | - | WP_026689964.1 or WP_026690852.1 or WP_026691165.1 | -
PA161abcpp: Phosphatidate transport via ABC system (n-C16:1, periplasm) | ATP [cytosol] + H2O [cytosol] + 1,2-dihexadec-9-enoyl-sn-glycerol 3-phosphate [cytosol] => ADP [cytosol] + H+ [cytosol] + Phosphate [cytosol] + 1,2-dihexadec-9-enoyl-sn-glycerol 3-phosphate [periplasm] | several | - | WP_026689964.1 or WP_026690852.1 or WP_026691165.1 | -
PA180abcpp: Phosphatidate transport via ABC system (n-C18:0, periplasm) | ATP [cytosol] + H2O [cytosol] + 1,2-dioctadecanoyl-sn-glycerol 3-phosphate [cytosol] => ADP [cytosol] + H+ [cytosol] + Phosphate [cytosol] + 1,2-dioctadecanoyl-sn-glycerol 3-phosphate [periplasm] | several | - | WP_026689964.1 or WP_026690852.1 or WP_026691165.1 | -
PA181abcpp: Phosphatidate transport via ABC system (n-C18:1, periplasm) | ATP [cytosol] + H2O [cytosol] + 1,2-dioctadec-11-enoyl-sn-glycerol 3-phosphate [cytosol] => ADP [cytosol] + H+ [cytosol] + Phosphate [cytosol] + 1,2-dioctadec-11-enoyl-sn-glycerol 3-phosphate [periplasm] | several | - | WP_026689964.1 or WP_026690852.1 or WP_026691165.1 | -
PE120abcpp: Phosphatidylethanolamine transport via ABC system (n-C12:0, periplasm) | ATP [cytosol] + H2O [cytosol] + Phosphatidylethanolamine (didodecanoyl, n-C12:0) [cytosol] => ADP [cytosol] + H+ [cytosol] + Phosphate [cytosol] + Phosphatidylethanolamine (didodecanoyl, n-C12:0) [periplasm] | several | - | WP_026689964.1 or WP_026690852.1 or WP_026691165.1 | -
PE140abcpp: Phosphatidylethanolamine transport via ABC system (n-C14:0, periplasm) | ATP [cytosol] + H2O [cytosol] + Phosphatidylethanolamine (ditetradecanoyl, n-C14:0) [cytosol] => ADP [cytosol] + H+ [cytosol] + Phosphate [cytosol] + Phosphatidylethanolamine (ditetradecanoyl, n-C14:0) [periplasm] | several | - | WP_026689964.1 or WP_026690852.1 or WP_026691165.1 | -
PE141abcpp: Phosphatidylethanolamine transport via ABC system (n-C14:1, periplasm) | ATP [cytosol] + H2O [cytosol] + Phosphatidylethanolamine (ditetradec-7-enoyl, n-C14:1) [cytosol] => ADP [cytosol] + H+ [cytosol] + Phosphate [cytosol] + Phosphatidylethanolamine (ditetradec-7-enoyl, n-C14:1) [periplasm] | several | - | WP_026689964.1 or WP_026690852.1 or WP_026691165.1 | -
PE160abcpp: Phosphatidylethanolamine transport via ABC system (n-C16:0, periplasm) | ATP [cytosol] + H2O [cytosol] + Phosphatidylethanolamine (dihexadecanoyl, n-C16:0) [cytosol] => ADP [cytosol] + H+ [cytosol] + Phosphate [cytosol] + Phosphatidylethanolamine (dihexadecanoyl, n-C16:0) [periplasm] | several | - | WP_026689964.1 or WP_026690852.1 or WP_026691165.1 | -
PE161abcpp: Phosphatidylethanolamine transport via ABC system (n-C16:1, periplasm) | ATP [cytosol] + H2O [cytosol] + Phosphatidylethanolamine (dihexadec-9enoyl, n-C16:1) [cytosol] => ADP [cytosol] + H+ [cytosol] + Phosphate [cytosol] + Phosphatidylethanolamine (dihexadec-9enoyl, n-C16:1) [periplasm] | several | - | WP_026689964.1 or WP_026690852.1 or WP_026691165.1 | -
PE180abcpp: Phosphatidylethanolamine transport via ABC system (n-C18:0, periplasm) | ATP [cytosol] + H2O [cytosol] + Phosphatidylethanolamine (dioctadecanoyl, n-C18:0) [cytosol] => ADP [cytosol] + H+ [cytosol] + Phosphate [cytosol] + Phosphatidylethanolamine (dioctadecanoyl, n-C18:0) [periplasm] | several | - | WP_026689964.1 or WP_026690852.1 or WP_026691165.1 | -
PE181abcpp: Phosphatidylethanolamine transport via ABC system (n-C18:1, periplasm) | ATP [cytosol] + H2O [cytosol] + Phosphatidylethanolamine (dioctadec-11-enoyl, n-C18:1) [cytosol] => ADP [cytosol] + H+ [cytosol] + Phosphate [cytosol] + Phosphatidylethanolamine (dioctadec-11-enoyl, n-C18:1) [periplasm] | several | - | WP_026689964.1 or WP_026690852.1 or WP_026691165.1 | -
PG120abcpp: Phosphatidylglycerol transport via ABC system (n-C12:0, periplasm) | ATP [cytosol] + H2O [cytosol] + Phosphatidylglycerol (didodecanoyl, n-C12:0) [cytosol] => ADP [cytosol] + H+ [cytosol] + Phosphate [cytosol] + Phosphatidylglycerol (didodecanoyl, n-C12:0) [periplasm] | several | - | WP_026689964.1 or WP_026690852.1 or WP_026691165.1 | -
PG140abcpp: Phosphatidylglycerol transport via ABC system (n-C14:0, periplasm) | ATP [cytosol] + H2O [cytosol] + Phosphatidylglycerol (ditetradecanoyl, n-C14:0) [cytosol] => ADP [cytosol] + H+ [cytosol] + Phosphate [cytosol] + Phosphatidylglycerol (ditetradecanoyl, n-C14:0) [periplasm] | several | - | WP_026689964.1 or WP_026690852.1 or WP_026691165.1 | -
PG141abcpp: Phosphatidylglycerol transport via ABC system (n-C14:1, periplasm) | ATP [cytosol] + H2O [cytosol] + Phosphatidylglycerol (ditetradec-7-enoyl, n-C14:1) [cytosol] => ADP [cytosol] + H+ [cytosol] + Phosphate [cytosol] + Phosphatidylglycerol (ditetradec-7-enoyl, n-C14:1) [periplasm] | several | - | WP_026689964.1 or WP_026690852.1 or WP_026691165.1 | -
PG160abcpp: Phosphatidylglycerol transport via ABC system (n-C16:0, periplasm) | ATP [cytosol] + H2O [cytosol] + Phosphatidylglycerol (dihexadecanoyl, n-C16:0) [cytosol] => ADP [cytosol] + H+ [cytosol] + Phosphate [cytosol] + Phosphatidylglycerol (dihexadecanoyl, n-C16:0) [periplasm] | several | - | WP_026689964.1 or WP_026690852.1 or WP_026691165.1 | -
PG161abcpp: Phosphatidylglycerol transport via ABC system (n-C16:1, periplasm) | ATP [cytosol] + H2O [cytosol] + Phosphatidylglycerol (dihexadec-9-enoyl, n-C16:1) [cytosol] => ADP [cytosol] + H+ [cytosol] + Phosphate [cytosol] + Phosphatidylglycerol (dihexadec-9-enoyl, n-C16:1) [periplasm] | several | - | WP_026689964.1 or WP_026690852.1 or WP_026691165.1 | -
PG180abcpp: Phosphatidylglycerol transport via ABC system (n-C18:0, periplasm) | ATP [cytosol] + H2O [cytosol] + Phosphatidylglycerol (dioctadecanoyl, n-C18:0) [cytosol] => ADP [cytosol] + H+ [cytosol] + Phosphate [cytosol] + Phosphatidylglycerol (dioctadecanoyl, n-C18:0) [periplasm] | several | - | WP_026689964.1 or WP_026690852.1 or WP_026691165.1 | -
PG181abcpp: Phosphatidylglycerol transport via ABC system (n-C18:1, periplasm) | ATP [cytosol] + H2O [cytosol] + Phosphatidylglycerol (dioctadec-11-enoyl, n-C18:1) [cytosol] => ADP [cytosol] + H+ [cytosol] + Phosphate [cytosol] + Phosphatidylglycerol (dioctadec-11-enoyl, n-C18:1) [periplasm] | several | - | WP_026689964.1 or WP_026690852.1 or WP_026691165.1 | -
PGP120abcpp: Phosphatidylglycerophosphate transport via ABC system (n-C12:0, periplasm) | ATP [cytosol] + H2O [cytosol] + Phosphatidylglycerophosphate (didodecanoyl, n-C12:0) [cytosol] => ADP [cytosol] + H+ [cytosol] + Phosphate [cytosol] + Phosphatidylglycerophosphate (didodecanoyl, n-C12:0) [periplasm] | several | - | WP_026689964.1 or WP_026690852.1 or WP_026691165.1 | -
PGP140abcpp: Phosphatidylglycerophosphate transport via ABC system (n-C14:0, periplasm) | ATP [cytosol] + H2O [cytosol] + Phosphatidylglycerophosphate (ditetradecanoyl, n-C14:0) [cytosol] => ADP [cytosol] + H+ [cytosol] + Phosphate [cytosol] + Phosphatidylglycerophosphate (ditetradecanoyl, n-C14:0) [periplasm] | several | - | WP_026689964.1 or WP_026690852.1 or WP_026691165.1 | -
PHEMEabcpp: Protoheme transport via ABC system (periplasm) | ATP [cytosol] + H2O [cytosol] + Protoheme [cytosol] => ADP [cytosol] + H+ [cytosol] + Phosphate [cytosol] + Protoheme [periplasm] | several | 3.6.3.41 | WP_026689093.1 and WP_026689094.1 and WP_084405618.1 | -
PNTOt4pp: Pantothenate sodium symporter (periplasm) | Sodium [periplasm] + (R)-Pantothenate [periplasm] => Sodium [cytosol] + (R)-Pantothenate [cytosol] | several | - | WP_026691081.1 | -
PPAt2pp: H+/Propionate symporter (periplasm) | H+ [periplasm] + Propionate (n-C3:0) [periplasm] => H+ [cytosol] + Propionate (n-C3:0) [cytosol] | several | - | WP_026688436.1 | -
PPAt4pp: Na+/Propionate symporter (periplasm) | Sodium [periplasm] + Propionate (n-C3:0) [periplasm] => Sodium [cytosol] + Propionate (n-C3:0) [cytosol] | several | - | WP_026688436.1 or WP_026691224.1 | -
PROGLYabcpp: L-Prolinylglycine (Pro-Gly) transport via ABC system (periplasm) | ATP [cytosol] + H2O [cytosol] + L-Prolinylglycine [periplasm] => ADP [cytosol] + H+ [cytosol] + Phosphate [cytosol] + L-Prolinylglycine [cytosol] | several | - | (WP_026688770.1 and WP_026690805.1 and WP_026690806.1 and WP_026690807.1 and WP_035187465.1) or (WP_026688775.1 and WP_026690805.1 and WP_026690806.1 and WP_026690807.1 and WP_035187465.1) | -
PROt2rpp: L-proline reversible transport via proton symport (periplasm) | H+ [periplasm] + L-Proline [periplasm] <=> H+ [cytosol] + L-Proline [cytosol] | several | - | - | -
PROt4pp: Na+/Proline-L symporter (periplasm) | Sodium [periplasm] + L-Proline [periplasm] => Sodium [cytosol] + L-Proline [cytosol] | several | - | WP_026691224.1 | -
PTRCabcpp: Putrescine transport via ABC system (periplasm) | ATP [cytosol] + H2O [cytosol] + Putrescine [periplasm] => ADP [cytosol] + H+ [cytosol] + Phosphate [cytosol] + Putrescine [cytosol] | several | 3.6.3.31 | WP_084405588.1 | -
PYRt2rpp: Pyruvate reversible transport via proton symport (periplasm) | H+ [periplasm] + Pyruvate [periplasm] <=> H+ [cytosol] + Pyruvate [cytosol] | several | - | WP_026688436.1 | -
PYRt4pp: Pyruvate transport via sodium symport | Sodium [periplasm] + Pyruvate [periplasm] => Sodium [cytosol] + Pyruvate [cytosol] | several | - | WP_026688436.1 | -
SERt4pp: L-serine via sodium symport (periplasm) | Sodium [periplasm] + L-Serine [periplasm] => Sodium [cytosol] + L-Serine [cytosol] | several | - | WP_026690195.1 | -
SUCptspp: Sucrose transport via PEP:Pyr  (periplasm) | Phosphoenolpyruvate [cytosol] + Sucrose [periplasm] => Pyruvate [cytosol] + Sucrose 6-phosphate [cytosol] | several | - | WP_026688505.1 | -
TAURabcpp: Taurine transport via ABC system (periplasm) | ATP [cytosol] + H2O [cytosol] + Taurine [periplasm] => ADP [cytosol] + H+ [cytosol] + Phosphate [cytosol] + Taurine [cytosol] | several | 3.6.3.36 | - | -
URIt2pp: Uridine transport in via proton symport (periplasm) | H+ [periplasm] + Uridine [periplasm] <=> H+ [cytosol] + Uridine [cytosol] | several | - | - | -
CYSabc2pp: L-cysteine export via ABC system (cytoplasm to periplasm) | ATP [cytosol] + L-Cysteine [cytosol] + H2O [cytosol] => ADP [cytosol] + H+ [cytosol] + Phosphate [cytosol] + L-Cysteine [periplasm] | several | 3.6.3.21 | WP_026690799.1 and WP_026690800.1 | -
CYSabcpp: L-cysteine uptake via ABC system (periplasm) | ATP [cytosol] + H2O [cytosol] + L-Cysteine [periplasm] => ADP [cytosol] + L-Cysteine [cytosol] + H+ [cytosol] + Phosphate [cytosol] | several | 3.6.3.21 | WP_026690561.1 and WP_026691396.1 and WP_026691397.1 | -
DARBt2rpp: D-arabinose transport via proton symport (periplasm) | H+ [periplasm] + D Arabinose [periplasm] => H+ [cytosol] + D Arabinose [cytosol] | several | - | - | -
DARBt3ipp: D-arabinose transport via proton antiport (periplasm) | H+ [periplasm] + D Arabinose [cytosol] => H+ [cytosol] + D Arabinose [periplasm] | several | - | WP_026690498.1 | -
MELIBt2pp: Melibiose transport in via symport (periplasm) | H+ [periplasm] + Melibiose [periplasm] => H+ [cytosol] + Melibiose [cytosol] | several | - | WP_051314872.1 | -
MELIBt3ipp: Melibiose transport in via antiport (periplasm) | Melibiose [cytosol] + H+ [periplasm] => H+ [cytosol] + Melibiose [periplasm] | several | - | - | -
THRt2pp: L-threonine efflux transport via proton antiport (periplasm) | L-Threonine [cytosol] + H+ [periplasm] => H+ [cytosol] + L-Threonine [periplasm] | several | - | WP_026691354.1 | -
THRt4pp: L-threonine  via sodium symport (periplasm) | Sodium [periplasm] + L-Threonine [periplasm] => Sodium [cytosol] + L-Threonine [cytosol] | several | - | WP_026690195.1 | -